Tetrahydrofolate biosynthesis in Caldicellulosiruptor acetigenus I77R1B

Class: Cofactor biosynthesis. Proteins placed by automatic annotation (unreviewed entries).

Sub-pathway: 2-amino-4-hydroxy-6-hydroxymethyl-7,8-dihydropteridine diphosphate from 7,8-dihydroneopterin triphosphate
Step 4 of 4: 2-amino-4-hydroxy-6-hydroxymethyldihydropteridine diphosphokinase (EC 2.7.6.3). Genes: Calkr_0189 (E4S6K3)
  6-hydroxymethyl-7,8-dihydropterin + ATP = (7,8-dihydropterin-6-yl)methyl diphosphate + AMP + H(+) [RHEA:11412]

Sub-pathway: 7,8-dihydrofolate from 2-amino-4-hydroxy-6-hydroxymethyl-7,8-dihydropteridine diphosphate and 4-aminobenzoate
Step 1 of 2: dihydropteroate synthase (EC 2.5.1.15). Genes: Calkr_0187 (E4S6K1)
  (7,8-dihydropterin-6-yl)methyl diphosphate + 4-aminobenzoate = 7,8-dihydropteroate + diphosphate [RHEA:19949]
